# Nicotinate and nicotinamide metabolism - Microbacterium resistens
KEGG pathway mrn00760
Organism: Microbacterium resistens (Prokaryotes > Bacteria > Actinomycetota > Microbacterium)
The steps and any description are KEGG's general ones. This genome's genes are matched to them by orthology.
Class: Metabolism > Metabolism of cofactors and vitamins

[NAD biosynthesis, aspartate => quinolinate => NAD (module M00115, complete in this genome)]
Step 1: L-Aspartate => Iminoaspartate. L-Aspartate + Oxygen <=> Iminoaspartate + Hydrogen peroxide (R00481, EC 1.4.3.16). Catalysed by L-aspartate oxidase: nadB (K8F61_01210).
Step 2: Iminoaspartate => Quinolinate. Quinolinate + 2 H2O + Orthophosphate <=> Iminoaspartate + Glycerone phosphate (R04292, EC 2.5.1.72). Catalysed by quinolinate synthase: nadA (K8F61_01215).
Step 3: Quinolinate => Nicotinate D-ribonucleotide. Nicotinate D-ribonucleotide + Diphosphate + CO2 <=> Quinolinate + 5-Phospho-alpha-D-ribose 1-diphosphate (R03348, EC 2.4.2.19). Catalysed by nicotinate-nucleotide pyrophosphorylase (carboxylating): nadC (K8F61_01205).
Step 4: Nicotinate D-ribonucleotide <=> Deamino-NAD+. ATP + Nicotinate D-ribonucleotide <=> Diphosphate + Deamino-NAD+ (R03005, EC 2.7.7.18). Catalysed by nicotinate-nucleotide adenylyltransferase: nadD (K8F61_03000).
Step 5: Deamino-NAD+ => NAD+. ATP + Deamino-NAD+ + Ammonia <=> AMP + Diphosphate + NAD+ (R00189, EC 6.3.1.5). Catalysed by NAD+ synthase: nadE (K8F61_10255).

[Further reactions]
Succinate semialdehyde => Succinate. Succinate semialdehyde + NAD+ + H2O <=> Succinate + NADH + H+ (R00713, EC 1.2.1.16). Catalysed by succinate-semialdehyde dehydrogenase / glutarate-semialdehyde dehydrogenase: K8F61_09115, K8F61_09120.
Succinate semialdehyde => Succinate. Succinate semialdehyde + NADP+ + H2O <=> Succinate + NADPH + H+ (R00714, EC 1.2.1.16, 1.2.1.79). Catalysed by succinate-semialdehyde dehydrogenase / glutarate-semialdehyde dehydrogenase: K8F61_09115, K8F61_09120.
Nicotinate D-ribonucleotide <=> Nicotinate. Nicotinate D-ribonucleotide + Diphosphate + ADP + Orthophosphate <=> Nicotinate + 5-Phospho-alpha-D-ribose 1-diphosphate + ATP + H2O + H+ (R01724, EC 6.3.4.21). Catalysed by nicotinate phosphoribosyltransferase: K8F61_01585.
Nicotinate D-ribonucleotide => Nicotinate D-ribonucleoside. Nicotinate D-ribonucleotide + H2O <=> Nicotinate D-ribonucleoside + Orthophosphate (R03346, EC 3.1.3.5). Catalysed by 5'-nucleotidase: K8F61_17910; 5'-nucleotidase: K8F61_14995.
Nicotinate D-ribonucleoside <=> Nicotinate. Nicotinate D-ribonucleoside + Orthophosphate <=> Nicotinate + alpha-D-Ribose 1-phosphate + H+ (R02295, EC 2.4.2.1). Catalysed by purine-nucleoside phosphorylase: K8F61_08125.
Deamino-NAD+ => Nicotinate D-ribonucleotide. Deamino-NAD+ + H2O <=> AMP + Nicotinate D-ribonucleotide (R03004, EC 3.6.1.22). Catalysed by NAD+ diphosphatase: nudC (K8F61_01470).
Nicotinamide => Nicotinate. Nicotinamide + H2O <=> Nicotinate + Ammonia (R01268, EC 3.5.1.19). Catalysed by nicotinamidase/pyrazinamidase: K8F61_18660.
NAD+ => Nicotinamide D-ribonucleotide. NAD+ + H2O <=> AMP + Nicotinamide D-ribonucleotide (R00103, EC 3.6.1.22). Catalysed by NAD+ diphosphatase: nudC.
Nicotinamide D-ribonucleotide <=> NAD+. ATP + Nicotinamide D-ribonucleotide <=> Diphosphate + NAD+ (R00137, EC 2.7.7.18). Catalysed by nicotinate-nucleotide adenylyltransferase: nadD.
NAD+ => NADP+. ATP + NAD+ <=> ADP + NADP+ (R00104, EC 2.7.1.23). Catalysed by NAD+ kinase: K8F61_01890.
NAD+ <=> NADP+. NADPH + NAD+ + H+ <=> NADP+ + NADH + H+ (R13176, EC 7.1.1.1). Catalysed by proton-translocating NAD(P)+ transhydrogenase subunit alpha: K8F61_16000; proton-translocating NAD(P)+ transhydrogenase subunit beta: pntB (K8F61_16005).
Nicotinamide D-ribonucleotide => Nicotinate D-ribonucleotide. Nicotinamide D-ribonucleotide + H2O <=> Nicotinate D-ribonucleotide + Ammonia (R02322, EC 3.5.1.42). Catalysed by nicotinamide-nucleotide amidase: K8F61_06840.
Nicotinamide D-ribonucleotide => Nicotinamide-beta-riboside. Nicotinamide D-ribonucleotide + H2O <=> Nicotinamide-beta-riboside + Orthophosphate (R02323, EC 3.1.3.5). Catalysed by 5'-nucleotidase: K8F61_17910; 5'-nucleotidase: K8F61_14995.
Nicotinamide-beta-riboside <=> Nicotinamide. Nicotinamide-beta-riboside + Orthophosphate <=> Nicotinamide + alpha-D-Ribose 1-phosphate (R02294, EC 2.4.2.1). Catalysed by purine-nucleoside phosphorylase: K8F61_08125.

[Modules complete in this genome]
NAD biosynthesis, aspartate => quinolinate => NAD (M00115)
